Organism: Lolium perenne
Source: MapMan bin assignment (PLAZA 5.0)

Genes assigned to this bin (1):
- V3.Lp_chr3_0G10062

MapMan bin: RNA processing > RNA surveillance > mRNA deadenylation-dependent decay > XRN4-exoribonuclease cofactor (LARP1)
Identifier: 16.4.2.4
Parent bin: RNA processing > RNA surveillance > mRNA deadenylation-dependent decay
